ecModel (Yeast-Species-GEMs, ec_Schizosaccharomyces_pombe_GEM): Biosynthesis of unsaturated fatty acids
Organism: Schizosaccharomyces pombe
37 reactions and 6 genes.

reaction | equation | compartment | EC | gene rule | PMID
r_2145No1: 3-oxoacyl-ACP reductase (3-hydroxybutanoyl-ACP) (No1) | H+ [mitochondrion] + NADPH [mitochondrion] + acetoacetyl-ACP [mitochondrion] + 2.3641e-06 prot_O42866 [cytoplasm] -> NADP(+) [mitochondrion] + 3-hydroxybutanoyl-ACP [mitochondrion] | several | - | OAR1 [FABG_SCHPO] | -
r_2146No1: 3-oxoacyl-ACP reductase (3-hydroxyhexanoyl-ACP) (No1) | H+ [mitochondrion] + NADPH [mitochondrion] + 3-oxo-hexanoyl-ACP [mitochondrion] + 2.3641e-06 prot_O42866 [cytoplasm] -> NADP(+) [mitochondrion] + 3-hydroxyhexanoyl-ACP [mitochondrion] | several | - | OAR1 [FABG_SCHPO] | -
r_2147No1: 3-oxoacyl-ACP reductase (3-hydroxyoctanoyl-ACP) (No1) | H+ [mitochondrion] + NADPH [mitochondrion] + 3-oxo-octanoyl-ACP [mitochondrion] + 2.3641e-06 prot_O42866 [cytoplasm] -> NADP(+) [mitochondrion] + 3-hydroxyoctanoyl-ACP [mitochondrion] | several | - | OAR1 [FABG_SCHPO] | -
r_2161No1: B-ketoacyl-CoA reductase ((S)-3-hydroxytetradecanoyl-CoA) (No1) | H+ [endoplasmic reticulum membrane] + 3-oxotetradecanoyl-CoA [endoplasmic reticulum membrane] + NADPH [endoplasmic reticulum membrane] + 7.716e-08 prot_Q10245 [cytoplasm] -> NADP(+) [endoplasmic reticulum membrane] + (S)-3-hydroxytetradecanoyl-CoA [endoplasmic reticulum membrane] | several | - | IFA38 [MKAR_SCHPO] | -
r_2168No1: B-hydroxyacyl-CoA dehydratase (trans-tetradec-2-enoyl-CoA) (No1) | (S)-3-hydroxytetradecanoyl-CoA [endoplasmic reticulum membrane] + 0.00019425 prot_O14346 [cytoplasm] -> H2O [endoplasmic reticulum membrane] + trans-tetradec-2-enoyl-CoA [endoplasmic reticulum membrane] | several | - | PHS1 [HACD_SCHPO] | -
r_2175No1: trans-2-enoyl-CoA reductase (n-C14:0CoA) (No1) | H+ [endoplasmic reticulum membrane] + NADPH [endoplasmic reticulum membrane] + trans-tetradec-2-enoyl-CoA [endoplasmic reticulum membrane] + 8.7627e-05 prot_O94511 [cytoplasm] -> myristoyl-CoA [endoplasmic reticulum membrane] + NADP(+) [endoplasmic reticulum membrane] | several | - | TSC13 [YN67_SCHPO] | -
r_2168_REVNo1: B-hydroxyacyl-CoA dehydratase (trans-tetradec-2-enoyl-CoA) (reversible) (No1) | H2O [endoplasmic reticulum membrane] + trans-tetradec-2-enoyl-CoA [endoplasmic reticulum membrane] + 0.00019425 prot_O14346 [cytoplasm] -> (S)-3-hydroxytetradecanoyl-CoA [endoplasmic reticulum membrane] | several | - | PHS1 [HACD_SCHPO] | -
r_2162No1: B-ketoacyl-CoA reductase ((S)-3-hydroxypalmitoyl-CoA) (No1) | H+ [endoplasmic reticulum membrane] + 3-oxopalmitoyl-CoA [endoplasmic reticulum membrane] + NADPH [endoplasmic reticulum membrane] + 7.716e-08 prot_Q10245 [cytoplasm] -> NADP(+) [endoplasmic reticulum membrane] + (S)-3-hydroxypalmitoyl-CoA [endoplasmic reticulum membrane] | several | - | IFA38 [MKAR_SCHPO] | -
r_2169No1: B-hydroxyacyl-CoA dehydratase (trans-hexadec-2-enoyl-CoA) (No1) | (S)-3-hydroxypalmitoyl-CoA [endoplasmic reticulum membrane] + 0.00019425 prot_O14346 [cytoplasm] -> H2O [endoplasmic reticulum membrane] + trans-hexadec-2-enoyl-CoA [endoplasmic reticulum membrane] | several | - | PHS1 [HACD_SCHPO] | -
r_2176No1: trans-2-enoyl-CoA reductase (n-C16:0CoA) (No1) | H+ [endoplasmic reticulum membrane] + NADPH [endoplasmic reticulum membrane] + trans-hexadec-2-enoyl-CoA [endoplasmic reticulum membrane] + 8.7627e-05 prot_O94511 [cytoplasm] -> palmitoyl-CoA [endoplasmic reticulum membrane] + NADP(+) [endoplasmic reticulum membrane] | several | - | TSC13 [YN67_SCHPO] | -
r_2156No1: elongase II (3-oxooctadecanoyl-CoA) (No1) | malonyl-CoA [endoplasmic reticulum membrane] + H+ [endoplasmic reticulum membrane] + palmitoyl-CoA [endoplasmic reticulum membrane] + 0.00010288 prot_Q9UTF7 [cytoplasm] -> CO2 [endoplasmic reticulum membrane] + CoA [endoplasmic reticulum membrane] + 3-oxooctadecanoyl-CoA [endoplasmic reticulum membrane] | several | - | ELO2 [ELOH1_SCHPO] | -
r_2163No1: B-ketoacyl-CoA reductase (3-hydroxyoctadecanoyl-CoA) (No1) | H+ [endoplasmic reticulum membrane] + 3-oxooctadecanoyl-CoA [endoplasmic reticulum membrane] + NADPH [endoplasmic reticulum membrane] + 7.716e-08 prot_Q10245 [cytoplasm] -> NADP(+) [endoplasmic reticulum membrane] + 3-hydroxyoctadecanoyl-CoA [endoplasmic reticulum membrane] | several | - | IFA38 [MKAR_SCHPO] | -
r_2170No1: B-hydroxyacyl-CoA dehydratase (trans-octadec-2-enoyl-CoA) (No1) | 3-hydroxyoctadecanoyl-CoA [endoplasmic reticulum membrane] + 0.00019425 prot_O14346 [cytoplasm] -> H2O [endoplasmic reticulum membrane] + trans-octadec-2-enoyl-CoA [endoplasmic reticulum membrane] | several | - | PHS1 [HACD_SCHPO] | -
r_2177No1: trans-2-enoyl-CoA reductase (n-C18:0CoA) (No1) | H+ [endoplasmic reticulum membrane] + NADPH [endoplasmic reticulum membrane] + trans-octadec-2-enoyl-CoA [endoplasmic reticulum membrane] + 8.7627e-05 prot_O94511 [cytoplasm] -> stearoyl-CoA [endoplasmic reticulum membrane] + NADP(+) [endoplasmic reticulum membrane] | several | - | TSC13 [YN67_SCHPO] | -
r_2157No1: elongase II or III (3-oxoicosanoyl-CoA) (No1) | malonyl-CoA [endoplasmic reticulum membrane] + H+ [endoplasmic reticulum membrane] + stearoyl-CoA [endoplasmic reticulum membrane] + 0.00010288 prot_Q9UTF7 [cytoplasm] -> CO2 [endoplasmic reticulum membrane] + CoA [endoplasmic reticulum membrane] + 3-oxoicosanoyl-CoA [endoplasmic reticulum membrane] | several | - | ELO2 [ELOH1_SCHPO] | -
r_2164No1: B-ketoacyl-CoA reductase (3-hydroxyicosanoyl-CoA) (No1) | H+ [endoplasmic reticulum membrane] + 3-oxoicosanoyl-CoA [endoplasmic reticulum membrane] + NADPH [endoplasmic reticulum membrane] + 7.716e-08 prot_Q10245 [cytoplasm] -> NADP(+) [endoplasmic reticulum membrane] + 3-hydroxyicosanoyl-CoA [endoplasmic reticulum membrane] | several | - | IFA38 [MKAR_SCHPO] | -
r_2171No1: B-hydroxyacyl-CoA dehydratase (trans-icos-2-enoyl-CoA) (No1) | 3-hydroxyicosanoyl-CoA [endoplasmic reticulum membrane] + 0.00019425 prot_O14346 [cytoplasm] -> H2O [endoplasmic reticulum membrane] + trans-icos-2-enoyl-CoA [endoplasmic reticulum membrane] | several | - | PHS1 [HACD_SCHPO] | -
r_2178No1: trans-2-enoyl-CoA reductase (n-C20:0CoA) (No1) | H+ [endoplasmic reticulum membrane] + NADPH [endoplasmic reticulum membrane] + trans-icos-2-enoyl-CoA [endoplasmic reticulum membrane] + 8.7627e-05 prot_O94511 [cytoplasm] -> icosanoyl-CoA [endoplasmic reticulum membrane] + NADP(+) [endoplasmic reticulum membrane] | several | - | TSC13 [YN67_SCHPO] | -
r_2158No1: elongase II or III (3-oxodocosanoyl-CoA) (No1) | malonyl-CoA [endoplasmic reticulum membrane] + H+ [endoplasmic reticulum membrane] + icosanoyl-CoA [endoplasmic reticulum membrane] + 0.00010288 prot_Q9UTF7 [cytoplasm] -> CO2 [endoplasmic reticulum membrane] + CoA [endoplasmic reticulum membrane] + 3-oxodocosanoyl-CoA [endoplasmic reticulum membrane] | several | - | ELO2 [ELOH1_SCHPO] | -
r_2165No1: B-ketoacyl-CoA reductase (3-hydroxydocosanoyl-CoA) (No1) | H+ [endoplasmic reticulum membrane] + 3-oxodocosanoyl-CoA [endoplasmic reticulum membrane] + NADPH [endoplasmic reticulum membrane] + 7.716e-08 prot_Q10245 [cytoplasm] -> NADP(+) [endoplasmic reticulum membrane] + 3-hydroxydocosanoyl-CoA [endoplasmic reticulum membrane] | several | - | IFA38 [MKAR_SCHPO] | -
r_2172No1: B-hydroxyacyl-CoA dehydratase (trans-docos-2-enoyl-CoA) (No1) | 3-hydroxydocosanoyl-CoA [endoplasmic reticulum membrane] + 0.00019425 prot_O14346 [cytoplasm] -> H2O [endoplasmic reticulum membrane] + trans-docos-2-enoyl-CoA [endoplasmic reticulum membrane] | several | - | PHS1 [HACD_SCHPO] | -
r_2179No1: trans-2-enoyl-CoA reductase (n-C22:0CoA) (No1) | H+ [endoplasmic reticulum membrane] + NADPH [endoplasmic reticulum membrane] + trans-docos-2-enoyl-CoA [endoplasmic reticulum membrane] + 8.7627e-05 prot_O94511 [cytoplasm] -> docosanoyl-CoA [endoplasmic reticulum membrane] + NADP(+) [endoplasmic reticulum membrane] | several | - | TSC13 [YN67_SCHPO] | -
r_2159No1: elongase II or III (3-oxotetracosanoyl-CoA) (No1) | malonyl-CoA [endoplasmic reticulum membrane] + H+ [endoplasmic reticulum membrane] + docosanoyl-CoA [endoplasmic reticulum membrane] + 0.00010288 prot_Q9UTF7 [cytoplasm] -> CO2 [endoplasmic reticulum membrane] + CoA [endoplasmic reticulum membrane] + 3-oxotetracosanoyl-CoA [endoplasmic reticulum membrane] | several | - | ELO2 [ELOH1_SCHPO] | -
r_2166No1: B-ketoacyl-CoA reductase (3-hydroxytetracosanoyl-CoA) (No1) | H+ [endoplasmic reticulum membrane] + 3-oxotetracosanoyl-CoA [endoplasmic reticulum membrane] + NADPH [endoplasmic reticulum membrane] + 7.716e-08 prot_Q10245 [cytoplasm] -> NADP(+) [endoplasmic reticulum membrane] + 3-hydroxytetracosanoyl-CoA [endoplasmic reticulum membrane] | several | - | IFA38 [MKAR_SCHPO] | -
r_2173No1: B-hydroxyacyl-CoA dehydratase (trans-tetracos-2-enoyl-CoA) (No1) | 3-hydroxytetracosanoyl-CoA [endoplasmic reticulum membrane] + 0.00019425 prot_O14346 [cytoplasm] -> H2O [endoplasmic reticulum membrane] + trans-tetracos-2-enoyl-CoA [endoplasmic reticulum membrane] | several | - | PHS1 [HACD_SCHPO] | -
r_2180No1: trans-2-enoyl-CoA reductase (n-C24:0CoA) (No1) | H+ [endoplasmic reticulum membrane] + NADPH [endoplasmic reticulum membrane] + trans-tetracos-2-enoyl-CoA [endoplasmic reticulum membrane] + 8.7627e-05 prot_O94511 [cytoplasm] -> tetracosanoyl-CoA [endoplasmic reticulum membrane] + NADP(+) [endoplasmic reticulum membrane] | several | - | TSC13 [YN67_SCHPO] | -
r_2173_REVNo1: B-hydroxyacyl-CoA dehydratase (trans-tetracos-2-enoyl-CoA) (reversible) (No1) | H2O [endoplasmic reticulum membrane] + trans-tetracos-2-enoyl-CoA [endoplasmic reticulum membrane] + 0.00019425 prot_O14346 [cytoplasm] -> 3-hydroxytetracosanoyl-CoA [endoplasmic reticulum membrane] | several | - | PHS1 [HACD_SCHPO] | -
r_2172_REVNo1: B-hydroxyacyl-CoA dehydratase (trans-docos-2-enoyl-CoA) (reversible) (No1) | H2O [endoplasmic reticulum membrane] + trans-docos-2-enoyl-CoA [endoplasmic reticulum membrane] + 0.00019425 prot_O14346 [cytoplasm] -> 3-hydroxydocosanoyl-CoA [endoplasmic reticulum membrane] | several | - | PHS1 [HACD_SCHPO] | -
r_2171_REVNo1: B-hydroxyacyl-CoA dehydratase (trans-icos-2-enoyl-CoA) (reversible) (No1) | H2O [endoplasmic reticulum membrane] + trans-icos-2-enoyl-CoA [endoplasmic reticulum membrane] + 0.00019425 prot_O14346 [cytoplasm] -> 3-hydroxyicosanoyl-CoA [endoplasmic reticulum membrane] | several | - | PHS1 [HACD_SCHPO] | -
r_2183No1: stearoyl-CoA desaturase (n-C18:0CoA -> n-C18:1CoA), ER membrane (No1) | H+ [endoplasmic reticulum membrane] + stearoyl-CoA [endoplasmic reticulum membrane] + oxygen [endoplasmic reticulum membrane] + NADH [endoplasmic reticulum membrane] + 0.00079365 prot_O94523 [cytoplasm] -> 2 H2O [endoplasmic reticulum membrane] + NAD [endoplasmic reticulum membrane] + oleoyl-CoA [endoplasmic reticulum membrane] | several | - | OLE1 [ACO1_SCHPO] | -
r_2170_REVNo1: B-hydroxyacyl-CoA dehydratase (trans-octadec-2-enoyl-CoA) (reversible) (No1) | H2O [endoplasmic reticulum membrane] + trans-octadec-2-enoyl-CoA [endoplasmic reticulum membrane] + 0.00019425 prot_O14346 [cytoplasm] -> 3-hydroxyoctadecanoyl-CoA [endoplasmic reticulum membrane] | several | - | PHS1 [HACD_SCHPO] | -
r_2182No1: palmitoyl-CoA desaturase (n-C16:0CoA -> n-C16:1CoA), ER membrane (No1) | H+ [endoplasmic reticulum membrane] + palmitoyl-CoA [endoplasmic reticulum membrane] + oxygen [endoplasmic reticulum membrane] + NADH [endoplasmic reticulum membrane] + 0.00055556 prot_O94523 [cytoplasm] -> 2 H2O [endoplasmic reticulum membrane] + palmitoleoyl-CoA(4-) [endoplasmic reticulum membrane] + NAD [endoplasmic reticulum membrane] | several | - | OLE1 [ACO1_SCHPO] | -
r_2169_REVNo1: B-hydroxyacyl-CoA dehydratase (trans-hexadec-2-enoyl-CoA) (reversible) (No1) | H2O [endoplasmic reticulum membrane] + trans-hexadec-2-enoyl-CoA [endoplasmic reticulum membrane] + 0.00019425 prot_O14346 [cytoplasm] -> (S)-3-hydroxypalmitoyl-CoA [endoplasmic reticulum membrane] | several | - | PHS1 [HACD_SCHPO] | -
r_2167No1: B-ketoacyl-CoA reductase ((S)-3-hydroxyhexacosanoyl-CoA) (No1) | H+ [endoplasmic reticulum membrane] + 3-oxohexacosanoyl-CoA [endoplasmic reticulum membrane] + NADPH [endoplasmic reticulum membrane] + 7.716e-08 prot_Q10245 [cytoplasm] -> NADP(+) [endoplasmic reticulum membrane] + (S)-3-hydroxyhexacosanoyl-CoA [endoplasmic reticulum membrane] | several | - | IFA38 [MKAR_SCHPO] | -
r_2174No1: B-hydroxyacyl-CoA dehydratase (trans-hexacos-2-enoyl-CoA) (No1) | (S)-3-hydroxyhexacosanoyl-CoA [endoplasmic reticulum membrane] + 0.00019425 prot_O14346 [cytoplasm] -> H2O [endoplasmic reticulum membrane] + trans-hexacos-2-enoyl-CoA [endoplasmic reticulum membrane] | several | - | PHS1 [HACD_SCHPO] | -
r_2181No1: trans-2-enoyl-CoA reductase (n-C26:0CoA) (No1) | H+ [endoplasmic reticulum membrane] + NADPH [endoplasmic reticulum membrane] + trans-hexacos-2-enoyl-CoA [endoplasmic reticulum membrane] + 8.7627e-05 prot_O94511 [cytoplasm] -> NADP(+) [endoplasmic reticulum membrane] + hexacosanoyl-CoA [endoplasmic reticulum membrane] | several | - | TSC13 [YN67_SCHPO] | -
r_2174_REVNo1: B-hydroxyacyl-CoA dehydratase (trans-hexacos-2-enoyl-CoA) (reversible) (No1) | H2O [endoplasmic reticulum membrane] + trans-hexacos-2-enoyl-CoA [endoplasmic reticulum membrane] + 0.00019425 prot_O14346 [cytoplasm] -> (S)-3-hydroxyhexacosanoyl-CoA [endoplasmic reticulum membrane] | several | - | PHS1 [HACD_SCHPO] | -